Organism: Digitaria exilis
Source: MapMan bin assignment (PLAZA 5.0)

Genes assigned to this bin (6):
Dexi3A01G0021530, Dexi3B01G0022120, Dexi5A01G0031700, Dexi5B01G0031870, Dexi9A01G0003390, Dexi9B01G0003190

MapMan bin: Protein biosynthesis > ribosome biogenesis > small ribosomal subunit (SSU) > SSU proteome > component RPS23
Identifier: 17.1.3.1.24
Parent bin: Protein biosynthesis > ribosome biogenesis > small ribosomal subunit (SSU) > SSU proteome
